L-histidine degradation into L-glutamate in Brachyspira suanatina

Class: Amino-acid degradation. Proteins placed by automatic annotation (unreviewed entries).

Sub-pathway: N-formimidoyl-L-glutamate from L-histidine
Step 3 of 3: imidazolonepropionase (EC 3.5.2.7). Genes: hutI (BRSU_1554, A0A0G4K7C7)
  4-imidazolone-5-propanoate + H2O = N-formimidoyl-L-glutamate [RHEA:23660]
